Organism: Alligator sinensis. Proteins placed by automatic annotation (unreviewed entries).

Sub-pathway: L-cysteine from L-homocysteine and L-serine
Step 1 of 2: cystathionine beta-synthase (EC 4.2.1.22). Genes: LOC102379548 (A0A3Q0HEE2), LOC102382178 (A0A3Q0HEF2)
  L-homocysteine + L-serine = L,L-cystathionine + H2O [RHEA:10112]
Step 2 of 2: cystathionine gamma-lyase (EC 4.4.1.1); homocysteine desulfhydrase (EC 4.4.1.2). Genes: CTH (A0A1U8DKE2)
  L,L-cystathionine + H2O = 2-oxobutanoate + L-cysteine + NH4(+) [RHEA:14005]
  L-cysteine + H2O = hydrogen sulfide + pyruvate + NH4(+) + H(+) [RHEA:24931]
  L-homocysteine + H2O = 2-oxobutanoate + hydrogen sulfide + NH4(+) + H(+) [RHEA:14501]
  L-homoserine = 2-oxobutanoate + NH4(+) [RHEA:24923]
  L-selenocystathionine + H2O = L-selenocysteine + 2-oxobutanoate + NH4(+) [RHEA:31151]

Pathway: L-cysteine biosynthesis (amino-acid biosynthesis) in Alligator sinensis.
